One subsystem of EMBL GEMs Nakamurella multipartita DSM 44233, a genome-scale metabolic model of Nakamurella multipartita DSM 44233: 7 reactions and 4 genes.
The model file names no subsystems; reactions are grouped by the subsystem or pathway that their identifiers have in BiGG, VMH, KEGG or MetaCyc, so a group may be only a fragment of its pathway.

reaction | equation | compartment | EC | gene rule | PMID
Palmitoyl CoA desaturase  n C160CoA   n C161CoA | H+ + Nicotinamide adenine dinucleotide phosphate - reduced + O2 + Palmitoyl-CoA (n-C16:0CoA) => 2 H2O + Hexadecenoyl-CoA (n-C16:1CoA) + Nicotinamide adenine dinucleotide phosphate | cytosol | 1.14.19.1 | WP_015747676.1 | -
Stearoyl CoA desaturase  n C180CoA   n C181CoA | H+ + Nicotinamide adenine dinucleotide phosphate - reduced + O2 + Stearoyl-CoA (n-C18:0CoA) => 2 H2O + Nicotinamide adenine dinucleotide phosphate + Octadecenoyl-CoA (n-C18:1CoA) | cytosol | 1.14.19.1 | WP_015746315.1 | -
Fatty acid synthase  n C140 | Dodecanoate (n-C12:0) + 3 H+ + Malonyl-CoA + 2 Nicotinamide adenine dinucleotide phosphate - reduced => CO2 + Coenzyme A + H2O + 2 Nicotinamide adenine dinucleotide phosphate + Tetradecanoate (n-C14:0) | cytosol | 2.3.1.85 | WP_015747321.1 | -
PLCD | H2O + Phosphatidyl 1D myo inositol => 1,2-Diacyl-sn-glycerol (dihexadecanoyl, n-C16:0) + H+ + 1D-myo-Inositol 1-phosphate | cytosol | - | WP_015747042.1 | -
PLIPA1E160 | H2O + Phosphatidylethanolamine (dihexadecanoyl, n-C16:0) => 2-Acyl-sn-glycero-3-phosphoethanolamine (n-C16:0) + H+ + Hexadecanoate (n-C16:0) | cytosol | 3.1.1.32 | - | -
PLIPA1E180 | H2O + Phosphatidylethanolamine (dioctadecanoyl, n-C18:0) => 2-Acyl-sn-glycero-3-phosphoethanolamine (n-C18:0) + H+ + Octadecanoate (n-C18:0) | cytosol | 3.1.1.32 | - | -
FAS200 | 3 H+ + Malonyl-CoA + 2 Nicotinamide adenine dinucleotide phosphate - reduced + Octadecanoate (n-C18:0) => CO2 + Coenzyme A + H2O + 2 Nicotinamide adenine dinucleotide phosphate + Arachidic acid | cytosol | - | - | -

Subsystem: Fatty Acid Metabolism